Basal cell carcinoma - Ochotona princeps (American pika)
KEGG pathway opi05217
Organism: Ochotona princeps (American pika) (Eukaryotes > Animals > Mammals > Lagomorpha)
Derived from the reference map by orthology, which does not show that the pathway is active here.
Class: Human Diseases > Cancer: specific types

Cancer of the skin is the most common cancer in Caucasians and basal cell carcinomas (BCC) account for 90% of all skin cancers. The vast majority of BCC cases are sporadic, though there is a rare familial syndrome basal cell nevus syndrome (BCNS, or Gorlin syndrome) that predisposes to development of BCC. In addition, there is strong epidemiological and genetic evidence that demonstrates UV exposure as a risk factor of prime importance. The development of basal cell carcinoma is associated with constitutive activation of sonic hedgehog signaling. The mutations in SMOH, PTCH1, and SHH in BCCs result in continuous activation of target genes. At a cellular level, sonic hedgehog signaling promotes cell proliferation. Mutations in TP53 are also found with high frequency (>50%) in sporadic BCC.

Interactions and regulation (reference wiring, genes placed by orthology)
  SHH inhibits PTCH1.
  TP53 has lost its interaction with CDKN1A, GADD45B/GADD45A/GADD45G, BAX, BAK1, DDB2 and POLK.
  SMO activates SUFU.
  SUFU has lost its interaction with GLI1/GLI2/GLI3.
  GLI1/GLI2/GLI3 induces expression of BMP2/BMP4, HHIP, GLI1, PTCH1/PTCH2 and WNT2 group (WNT2, WNT2B, WNT3, WNT3A, WNT4, WNT5A, WNT5B, WNT6, WNT7A, WNT7B, WNT8B, WNT8A, WNT9B, WNT9A, WNT10A, WNT10B, WNT11, WNT16, WNT1).
  WNT2 group activates FZD2 group (FZD2, FZD3, FZD4, FZD8, FZD5, FZD6, FZD7, FZD1, FZD9, FZD10).
  FZD2 group activates DVL2/DVL1/DVL3.
  DVL2/DVL1/DVL3 inhibits GSK3B.
  GSK3B inhibits CTNNB1.
  CTNNB1 activates TCF7 group (TCF7, TCF7L1, TCF7L2, LEF1).
  KIF7 binds SUFU.

Genes
  WNT2 (101519545): protein Wnt-2 [K00182]
  WNT2B (101535993): protein Wnt-2b [K00182]
  WNT3 (101519718): proto-oncogene Wnt-3 [K00312]
  WNT3A (101531097): protein Wnt-3a [K00312]
  WNT4 (101532229): protein Wnt-4 [K00408]
  WNT5A (101526139): protein Wnt-5a [K00444]
  WNT5B (101533147): protein Wnt-5b [K00444]
  WNT6 (101518428): protein Wnt-6 [K00445]
  WNT7A (101525411): protein Wnt-7a isoform X1 [K00572]
  WNT7B (101527317): protein Wnt-7b isoform X1 [K00572]
  WNT8B (101530831): protein Wnt-8b [K00714]
  WNT8A (101535038): protein Wnt-8a [K00714]
  WNT9B (101519468): protein Wnt-9b [K01064]
  WNT9A (101535462): protein Wnt-9a [K01064]
  WNT10A (101518185): protein Wnt-10a [K01357]
  WNT10B (101526780): protein Wnt-10b [K01357]
  WNT11 (101530628): protein Wnt-11 isoform X1 [K01384]
  WNT16 (101521646): protein Wnt-16 [K01558]
  APC2 (101516222): adenomatous polyposis coli protein 2 [K02085]
  APC (101526321): adenomatous polyposis coli protein [K02085]
  CTNNB1 (101528934): catenin beta-1 isoform X1 [K02105]
  AXIN1 (101533051): axin-1 isoform X1 [K02157]
  BAX (101517703): apoptosis regulator BAX [K02159]
  FZD2 (101520542): frizzled-2 [K02235]
  FZD3 (101528374): frizzled-3 [K02329]
  DVL2 (101516456): segment polarity protein dishevelled homolog DVL-2 isoform X1 [K02353]
  DVL1 (101522688): segment polarity protein dishevelled homolog DVL-1 [K02353]
  DVL3 (101528918): segment polarity protein dishevelled homolog DVL-3 isoform X1 [K02353]
  FZD4 (101518239): frizzled-4 [K02354]
  FZD8 (101517741): frizzled-8 [K02375]
  FZD5 (101532093): frizzled-5 [K02375]
  FZD6 (101524151): frizzled-6 [K02376]
  FZD7 (101519819): frizzled-7 [K02432]
  FZD1 (101528861): frizzled-1 [K02432]
  TCF7 (101526730): transcription factor 7 isoform X2 [K02620]
  FZD9 (101519524): frizzled-9 [K02842]
  FZD10 (101520287): frizzled-10 [K02842]
  GSK3B (101533693): glycogen synthase kinase-3 beta isoform X1 [K03083; EC 2.7.11.26]
  WNT1 (101526533): proto-oncogene Wnt-1 [K03209]
  POLK (101528874): DNA polymerase kappa [K03511; EC 2.7.7.7]
  AXIN2 (101522655): axin-2 isoform X1 [K04385]
  GADD45B (101516300): growth arrest and DNA damage-inducible protein GADD45 beta [K04402]
  GADD45A (101519285): growth arrest and DNA damage-inducible protein GADD45 alpha isoform X1 [K04402]
  GADD45G (101521693): growth arrest and DNA damage-inducible protein GADD45 gamma [K04402]
  TP53 (101528346): cellular tumor antigen p53 [K04451]
  TCF7L1 (101522406): transcription factor 7-like 1 [K04490]
  TCF7L2 (101521047): transcription factor 7-like 2 isoform X4 [K04491]
  LEF1 (101525298): lymphoid enhancer-binding factor 1 isoform X3 [K04492]
  BMP4 (101531889): LOW QUALITY PROTEIN: bone morphogenetic protein 4 [K04662]
  PTCH1 (101521576): protein patched homolog 1 isoform X1 [K06225]
  SMO (105942192): smoothened homolog [K06226]
  SUFU (101517954): suppressor of fused homolog isoform X1 [K06229]
  GLI3 (101521862): transcriptional activator GLI3 [K06230]
  HHIP (101522560): hedgehog-interacting protein [K06231]
  CDKN1A (101522490): cyclin-dependent kinase inhibitor 1 [K06625]
  DDB2 (101527969): DNA damage-binding protein 2 [K10140]
  PTCH2 (101524451): protein patched homolog 2 [K11101]
  SHH (101534025): sonic hedgehog protein [K11988]
  BAK1 (101516199): bcl-2 homologous antagonist/killer [K14021]
  GLI1 (101523921): zinc finger protein GLI1 isoform X1 [K16797]
  GLI2 (101524491): zinc finger protein GLI2 isoform X1 [K16798]
  KIF7 (101516478): kinesin-like protein KIF7 [K18806]
  BMP2 (101523631): bone morphogenetic protein 2 [K21283]
